Cortisol synthesis and secretion - Globicephala melas (long-finned pilot whale)
KEGG pathway gmf04927
Organism: Globicephala melas (long-finned pilot whale) (Eukaryotes > Animals > Mammals > Artiodactyla)
The steps and any description are KEGG's general ones. This genome's genes are matched to them by orthology.
Class: Organismal Systems > Endocrine system

[Interactions and regulation (reference wiring, genes placed by orthology)]
- MC2R binds MRAP.
- POMC activates MC2R.
- MC2R activates GNAS/138842343 [GNAS].
- GNAS/138842343 [GNAS] activates ADCY1 group (ADCY1, ADCY2, ADCY3, ADCY4, ADCY5, ADCY6, ADCY7, ADCY8, ADCY9).
- ADCY1 group activates 3',5'-Cyclic AMP.
- 3',5'-Cyclic AMP activates PRKACB/PRKACA.
- PRKACB/PRKACA inhibits KCNK2.
- PRKACB/PRKACA activates NR5A1, NR4A1, SP1, PBX1 and CREB1 group (CREB1, ATF2, ATF4, CREB3L4, CREB3L2, CREB3L1, CREB3L3, CREB3, CREB5, ATF6B).
- NR5A1 induces expression of 115863290 [CYP11B1], CYP17A1, STAR and NCEH1.
- KCNK2 indirectly activates CACNA1G/CACNA1H/CACNA1I.
- CREB1 group induces expression of STAR, 115863290 [CYP11B1], CYP17A1 and NCEH1.
- PBX1 induces expression of 115863290 [CYP11B1], CYP17A1, STAR and NCEH1.
- SP1 induces expression of 115863290 [CYP11B1], CYP17A1, STAR and NCEH1.
- NR4A1 induces expression of 115863290 [CYP11B1], CYP17A1, STAR and NCEH1.
- AGT activates AGTR1.
- AGTR1 activates GNAQ/GNA11.
- GNAQ/GNA11 activates PLCB3 group (PLCB3, PLCB2, PLCB4, PLCB1).
- GNAQ/GNA11 indirectly inhibits KCNK2.
- PLCB3 group activates D-myo-Inositol 1,4,5-trisphosphate.
- D-myo-Inositol 1,4,5-trisphosphate activates ITPR1/ITPR2.
- NR0B1 inhibits NR5A1.
- Calcium cation inhibits KCNK2.

[Genes]
- 115859956: 3beta-hydroxy-Delta5-steroid dehydrogenase / steroid Delta-isomerase [K00070; EC 1.1.1.145, 5.3.3.1]
- 115863290: steroid 11beta-monooxygenase [K00497; EC 1.14.15.4]
- CYP11A1 (115862938): cholesterol monooxygenase (side-chain-cleaving) [K00498; EC 1.14.15.6]
- CYP17A1 (115858009): steroid 17alpha-monooxygenase / 17alpha-hydroxyprogesterone deacetylase [K00512; EC 1.14.14.19, 1.14.14.32]
- CYP21A2 (115849424): steroid 21-monooxygenase [K00513; EC 1.14.14.16]
- AGTR1 (115862122): (RefSeq) type-1 angiotensin II receptor [K04166]
- MC2R (115841993): melanocortin 2 receptor [K04200]
- PRKACB (115858306): protein kinase A [K04345; EC 2.7.11.11]
- PRKACA (115865255): protein kinase A [K04345; EC 2.7.11.11]
- ATF4 (115852776): cyclic AMP-dependent transcription factor ATF-4 [K04374]
- ATF2 (115849812): cyclic AMP-dependent transcription factor ATF-2 [K04450]
- NR4A1 (115849976): nuclear receptor subfamily 4 group A member 1 [K04465]
- GNAS (115844532): guanine nucleotide-binding protein G(s) subunit alpha [K04632]
- 138842343: guanine nucleotide-binding protein G(s) subunit alpha [K04632]
- GNAQ (115863786): guanine nucleotide-binding protein G(q) subunit alpha [K04634]
- GNA11 (115846684): guanine nucleotide-binding protein subunit alpha-11 [K04635]
- SP1 (115858683): transcription factor Sp1 [K04684]
- CACNA1C (115841104): voltage-dependent calcium channel L type alpha-1C [K04850]
- CACNA1D (115858982): voltage-dependent calcium channel L type alpha-1D [K04851]
- CACNA1F (115847133): voltage-dependent calcium channel L type alpha-1F [K04853]
- CACNA1G (115843636): voltage-dependent calcium channel T type alpha-1G [K04854]
- CACNA1H (115861448): voltage-dependent calcium channel T type alpha-1H [K04855]
- CACNA1I (115852774): voltage-dependent calcium channel T type alpha-1I [K04856]
- CACNA1S (115845968): voltage-dependent calcium channel L type alpha-1S [K04857]
- KCNA4 (115857607): potassium voltage-gated channel Shaker-related subfamily A member 4 [K04877]
- KCNK2 (115861840): potassium channel subfamily K member 2 [K04913]
- KCNK3 (115854233): potassium channel subfamily K member 3 [K04914]
- ITPR1 (115859112): inositol 1,4,5-triphosphate receptor type 1 [K04958]
- ITPR2 (115839157): inositol 1,4,5-triphosphate receptor type 2 [K04959]
- POMC (115854014): proopiomelanocortin [K05228]
- PLCB3 (115840589): (RefSeq) 1-phosphatidylinositol 4,5-bisphosphate phosphodiesterase beta-3 [K05858; EC 3.1.4.11]
- PLCB2 (115845249): (RefSeq) 1-phosphatidylinositol 4,5-bisphosphate phosphodiesterase beta-2 isoform X1 [K05858; EC 3.1.4.11]
- PLCB4 (115861605): (RefSeq) 1-phosphatidylinositol 4,5-bisphosphate phosphodiesterase beta-4 isoform X1 [K05858; EC 3.1.4.11]
- PLCB1 (115861608): (RefSeq) 1-phosphatidylinositol 4,5-bisphosphate phosphodiesterase beta-1 isoform X1 [K05858; EC 3.1.4.11]
- CREB1 (115851483): cyclic AMP-responsive element-binding protein 1 [K05870]
- ADCY1 (115860958): adenylate cyclase 1 [K08041; EC 4.6.1.1]
- ADCY2 (115853197): adenylate cyclase 2 [K08042; EC 4.6.1.1]
- ADCY3 (115854254): adenylate cyclase 3 [K08043; EC 4.6.1.1]
- ADCY4 (115852165): adenylate cyclase 4 [K08044; EC 4.6.1.1]
- ADCY5 (115854405): adenylate cyclase 5 [K08045; EC 4.6.1.1]
- ADCY6 (115841380): adenylate cyclase 6 [K08046; EC 4.6.1.1]
- ADCY7 (115840303): adenylate cyclase 7 [K08047; EC 4.6.1.1]
- ADCY8 (115863242): adenylate cyclase 8 [K08048; EC 4.6.1.1]
- ADCY9 (115848149): adenylate cyclase 9 [K08049; EC 4.6.1.1]
- NR5A1 (115854489): steroidogenic factor 1 [K08560]
- NR0B1 (115846023): nuclear receptor subfamily 0 group B member 1 [K08562]
- CREB5 (115853780): cyclic AMP-responsive element-binding protein 5 [K09047]
- CREB3L4 (115844587): cyclic AMP-responsive element-binding protein 3 [K09048]
- CREB3L2 (115851727): cyclic AMP-responsive element-binding protein 3 [K09048]
- CREB3L1 (115857496): cyclic AMP-responsive element-binding protein 3 [K09048]
- CREB3L3 (115865034): cyclic AMP-responsive element-binding protein 3 [K09048]
- CREB3 (115867833): cyclic AMP-responsive element-binding protein 3 [K09048]
- ATF6B (115849419): cyclic AMP-dependent transcription factor ATF-6 beta [K09049]
- PBX1 (115847965): pre-B-cell leukemia transcription factor 1 [K09355]
- AGT (115843524): angiotensinogen [K09821]
- LDLR (115865211): (RefSeq) low-density lipoprotein receptor isoform X2 [K12473]
- SCARB1 (115855186): (RefSeq) scavenger receptor class B member 1 isoform X1 [K13885]
- NCEH1 (115856843): neutral cholesterol ester hydrolase 1 [K14349; EC 3.1.1.-]
- 115855244: calcium release-activated calcium channel protein 1 [K16056]
- STAR (115840438): steroidogenic acute regulatory protein, mitochondrial [K16931]
- PDE8B (115846908): high affinity cAMP-specific and IBMX-insensitive 3',5'-cyclic phosphodiesterase 8 [K18437; EC 3.1.4.53]
- PDE8A (115864634): high affinity cAMP-specific and IBMX-insensitive 3',5'-cyclic phosphodiesterase 8 [K18437; EC 3.1.4.53]
- MRAP (115865769): melanocortin-2 receptor accessory protein [K22398]
